Ascorbate and aldarate metabolism in unclassified Clostridiales 5 (metagenomic species pangenome msp_0541)
Subsystem of Gut microbiome atlas model msp_0541, a genome-scale metabolic model of unclassified Clostridiales 5 (metagenomic species pangenome msp_0541). It holds 6 reactions.
The model file names no subsystems; reactions are grouped by the subsystem or pathway that their identifiers have in BiGG, VMH, KEGG or MetaCyc, so a group may be only a fragment of its pathway.

1. D-galactarate hydro-lyase, EC 4.2.1.42
   D-Mucic acid => H2O + 5-Dehydro-4-deoxy-D-glucarate  (cytosol)

2. 5-Dehydro-4-deoxy-D-glucarate tartronate-semialdehyde-lyase, EC 4.1.2.20
   5-Dehydro-4-deoxy-D-glucarate <=> Pyruvate + Tartronate semialdehyde  (cytosol)

3. rxn02346, EC 4.1.2.20
   Pyruvate + Tartronate semialdehyde <=> 2-Dehydro-3-deoxy-D-glucarate  (cytosol)

4. rxn07486, EC 2.7.1.69
   L-Ascorbate + H+ + Protein N-pros-phosphohistidine => Protein histidine + L-Ascorbate 6-phosphate  (cytosol)

5. L-ascorbate 6-phosphate lactonase, EC 3.1.1.-
   H2O + L-Ascorbate 6-phosphate => 3-keto-L-gulonate-6-phosphate  (cytosol)

6. rxn07489, EC 3.1.3.-
   H2O + L-Galactose 1-phosphate => Phosphate + H+ + L-Galactose  (cytosol)